L-threonine biosynthesis in Ureibacillus massiliensis 4400831 = CIP 108448 = CCUG 49529

Class: Amino-acid biosynthesis. Proteins placed by automatic annotation (unreviewed entries).

Sub-pathway: L-threonine from L-aspartate
Step 1 of 5: aspartate kinase (EC 2.7.2.4). Genes: CD30_19540 (A0A0A3I791), CD30_06015 (A0A0A3J6M5)
  L-aspartate + ATP = 4-phospho-L-aspartate + ADP [RHEA:23776]
Step 2 of 5: aspartate-semialdehyde dehydrogenase (EC 1.2.1.11). Genes: asd (CD30_06955, A0A0A3JVY1)
  L-aspartate 4-semialdehyde + phosphate + NADP(+) = 4-phospho-L-aspartate + NADPH + H(+) [RHEA:24284]
Step 3 of 5: homoserine dehydrogenase (EC 1.1.1.3). Genes: CD30_16200 (A0A0A3IXX1), CD30_13990 (A0A0A3J2P4)
  L-homoserine + NADP(+) = L-aspartate 4-semialdehyde + NADPH + H(+) [RHEA:15761]
Step 4 of 5: homoserine kinase (EC 2.7.1.39). Genes: thrB (CD30_04260, A0A0A3J4G7)
  L-homoserine + ATP = O-phospho-L-homoserine + ADP + H(+) [RHEA:13985]
Step 5 of 5: threonine synthase (EC 4.2.3.1). Genes: CD30_04265 (A0A0A3JXV4)
  O-phospho-L-homoserine + H2O = L-threonine + phosphate [RHEA:10840]
